One subsystem of Path2Models BMID000000141000, a genome-scale metabolic model of Ostreococcus lucimarinus (strain CCE9901): 17 reactions and 18 genes.
The model assigns no subsystems; reactions are grouped by the KEGG pathway of their KEGG reaction, so a group may be only a fragment of its pathway. Arrows are two-way because the pipeline did not curate directions.

- H(+) + 2 pyruvate <=> CO(2) + 2-acetyllactate in the intracellular. pyruvate:pyruvate acetaldehydetransferase (decarboxylating) (EC 2.2.1.6, 4.1.3.18), encoded by OSTLU_44053 or OSTLU_51596 or OSTLU_89681. KEGG R00006, R00226.
- H(+) + 2-acetyllactate + NADPH <=> NADP(+) + 2,3-dihydroxy-3-methylbutanoate in the intracellular. 2,3-Dihydroxy-3-methylbutanoate:NADP+ oxidoreductase (isomerizing) (EC 1.1.1.86), encoded by OSTLU_30575. KEGG R03051, R04439.
- 2,3-dihydroxy-3-methylbutanoate <=> H2O + 3-methyl-2-oxobutanoate in the intracellular. 2,3-Dihydroxy-3-methylbutanoate hydro-lyase (EC 4.2.1.9), encoded by OSTLU_34354. KEGG R01209, R04441.
- 3-methyl-2-oxobutanoate + L-glutamate <=> L-valine zwitterion + 2-oxoglutarate in the intracellular. L-Valine:2-oxoglutarate aminotransferase (EC 2.6.1.42, 2.6.1.6), encoded by OSTLU_31397 or OSTLU_33086 or OSTLU_43558. KEGG R01214.
- (6R)-5,10-methylenetetrahydrofolate + H2O + 3-methyl-2-oxobutanoate <=> (6S)-5,6,7,8-tetrahydrofolate + 2-dehydropantoate in the intracellular. 5,10-Methylenetetrahydrofolate:3-methyl-2-oxobutanoate hydroxymethyltransferase (EC 2.1.2.11), encoded by PanB [OSTLU_119531]. KEGG R01226.
- H(+) + NADPH + 2-dehydropantoate <=> NADP(+) + (R)-pantoate in the intracellular. (R)-Pantoate:NADP+ 2-oxidoreductase (EC 1.1.1.169), encoded by OSTLU_13695. KEGG R02472.
- H(+) + diphosphate(3-) + AMP + (R)-pantothenate <=> beta-alanine zwitterion + ATP + (R)-pantoate in the intracellular. (R)-Pantoate:beta-alanine ligase (AMP-forming) (EC 6.3.2.1), encoded by OSTLU_35160. KEGG R02473.
- H(+) + L-aspartate(1-) <=> CO(2) + beta-alanine zwitterion in the intracellular. L-aspartate 1-carboxy-lyase (beta-alanine-forming) (EC 4.1.1.11, 4.1.1.15), encoded by OSTLU_36228. KEGG R00489.
- H2O + (R)-pantothenate <=> beta-alanine zwitterion + (R)-pantoate in the intracellular. Pantothenate amidohydrolase (EC 3.5.1.22), encoded by OSTLU_35160. KEGG R02474.
- H(+) + N-[(R)-4-phosphonatopantothenoyl]-L-cysteinate <=> CO(2) + D-pantetheine 4'-phosphate in the intracellular. N-[(R)-4'-Phosphopantothenoyl]-L-cysteine carboxy-lyase (EC 4.1.1.36), encoded by OSTLU_14967. KEGG R03269.
- H(+) + D-pantetheine 4'-phosphate + ADP <=> pantetheine + ATP in the intracellular. ATP:pantothenate 4'-phosphotransferase (EC 2.7.1.33, 2.7.1.34), encoded by OSTLU_45404. KEGG R02971.
- H(+) + ATP + D-pantetheine 4'-phosphate <=> diphosphate(3-) + 3'-dephospho-CoA(2-) in the intracellular. ATP:pantetheine-4'-phosphate adenylyltransferase (EC 2.7.7.3), encoded by OSTLU_27765. KEGG R03035.
- H(+) + CoA + ADP <=> ATP + 3'-dephospho-CoA(2-) in the intracellular. ATP:dephospho-CoA 3'-phosphotransferase (EC 2.7.1.24), encoded by OSTLU_40654. KEGG R00130.
- H2O + 3'-dephospho-CoA(2-) <=> 2 H(+) + AMP + D-pantetheine 4'-phosphate in the intracellular. Dephospho-CoA nucleotidohydrolase (EC 3.6.1.9), encoded by OSTLU_27765. KEGG R03036.
- H(+) + N-[(R)-4-phosphonatopantothenoyl]-L-cysteinate + ADP <=> ATP + N-[(R)-pantothenoyl]-L-cysteinate in the intracellular. ATP:pantothenate 4'-phosphotransferase (EC 2.7.1.33), encoded by OSTLU_45404. KEGG R04391.
- H(+) + (R)-4'-phosphopantothenate + ADP <=> ATP + (R)-pantothenate in the intracellular. ATP:pantothenate 4'-phosphotransferase (EC 2.7.1.33), encoded by OSTLU_45404. KEGG R03018.
- CoA + apo-[acyl-carrier protein] <=> adenosine 3',5'-bisphosphate + holo-[acyl-carrier protein] in the intracellular. CoA:apo-[acyl-carrier-protein] pantetheinephosphotransferase (EC 2.7.8.-, 2.7.8.7), encoded by OSTLU_17312 or OSTLU_33039. KEGG R01625.

Subsystem: Pantothenate and CoA biosynthesis